Organism: Paenibacillus cellulosilyticus. Proteins placed by automatic annotation (unreviewed entries).

Sub-pathway: glycine from L-serine
Step 1 of 1: glycine hydroxymethyltransferase (EC 2.1.2.1). Genes: glyA (DFQ01_101151, A0A2V2Z3P3)
  (6R)-5,10-methylene-5,6,7,8-tetrahydrofolate + glycine + H2O = (6S)-5,6,7,8-tetrahydrofolate + L-serine [RHEA:15481]

Pathway: glycine biosynthesis (amino-acid biosynthesis) in Paenibacillus cellulosilyticus.
